Organism: Nocardia tenerifensis. Proteins placed by automatic annotation (unreviewed entries).

Sub-pathway: UDP from UMP (UMPK route)
Step 1 of 1: UMP kinase (EC 2.7.4.22). Genes: pyrH (DFR70_105196, A0A318K4Z8)
  UMP + ATP = UDP + ADP [RHEA:24400]

Sub-pathway: CTP from UDP
Step 2 of 2: CTP synthase (glutamine hydrolyzing) (EC 6.3.4.2). Genes: pyrG (DFR70_10924, A0A318K8T6)
  UTP + L-glutamine + ATP + H2O = CTP + L-glutamate + ADP + phosphate + 2 H(+) [RHEA:26426]
  UTP + NH4(+) + ATP = CTP + ADP + phosphate + 2 H(+) [RHEA:16597]
  L-glutamine + H2O = L-glutamate + NH4(+) [RHEA:15889]

Pathway: CTP biosynthesis via de novo pathway (pyrimidine metabolism) in Nocardia tenerifensis.
